A KEGG organism pathway
Organism: Blastochloris viridis (Prokaryotes > Bacteria > Alphaproteobacteria > Blastochloris)
Derived from the reference map by orthology, which does not show that the pathway is active here.

Genes:
  BVIR_1349: Serine acetyltransferase [K00640; EC 2.3.1.30]
  BVIR_2121: Serine acetyltransferase [K00640; EC 2.3.1.30]
  BVIR_877: O-acetyltransferase OatA [K16568]

This pathway is Exopolysaccharide biosynthesis - Blastochloris viridis.
KEGG pathway bvr00543
Class: Metabolism > Glycan biosynthesis and metabolism
